Organism: Streptomyces alkaliterrae. Proteins placed by automatic annotation (unreviewed entries).

Sub-pathway: UDP-N-acetyl-alpha-D-glucosamine from N-acetyl-alpha-D-glucosamine 1-phosphate
Step 1 of 1: UDP-N-acetylglucosamine diphosphorylase (EC 2.7.7.23); glucosamine-1-phosphate N-acetyltransferase (EC 2.3.1.157). Genes: glmU (FNX44_019385, A0A5P0YUK9)
  N-acetyl-alpha-D-glucosamine 1-phosphate + UTP + H(+) = UDP-N-acetyl-alpha-D-glucosamine + diphosphate [RHEA:13509]
  alpha-D-glucosamine 1-phosphate + acetyl-CoA = N-acetyl-alpha-D-glucosamine 1-phosphate + CoA + H(+) [RHEA:13725]

Pathway: UDP-N-acetyl-alpha-D-glucosamine biosynthesis (nucleotide-sugar biosynthesis) in Streptomyces alkaliterrae.
